Organism: Rattus norvegicus (translated from human by orthology)

Regulation collected from pathway and interaction resources:
1. Mbtps1 (Membrane-bound transcription factor site-1 protease) activates [this gene product] [SIGNOR; PMID 17178827]
2. Signalling regulators without a cited paper, each activates [this gene product]: A6IKR9, A6JJR8, A6JJS2, Camk1, Camk1d, Camk1g, Camk2a, Camk2g, Camk4, Mapk1, Mapk11, Mapk12, Mapk3, Rps6ka4, Rps6ka5 [KEGG-MEDICUS]; Prkaca, Prkacb, Prkx [Wang]
3. Signalling regulators without a cited paper, each inhibits [this gene product]: Gsk3b [Wang]
4. A0A0G2JSI8 regulates transcription of [this gene product] [HTRIdb; PMID 20610535]
5. Foxp3 regulates transcription of [this gene product] [HTRIdb; PMID 20554955]

Target: Creb3l2
Identifier: Q6QDP7
Protein name: Cyclic AMP-responsive element-binding protein 3-like protein 2